Organism: Streptomyces afghaniensis 772. Proteins placed by automatic annotation (unreviewed entries).

Sub-pathway: L-homoserine from L-aspartate
Step 1 of 3: aspartate kinase (EC 2.7.2.4). Genes: STAFG_4125 (S4MY17)
  L-aspartate + ATP = 4-phospho-L-aspartate + ADP [RHEA:23776]
Step 2 of 3: aspartate-semialdehyde dehydrogenase (EC 1.2.1.11). Genes: asd (STAFG_4124, S4MQ64)
  L-aspartate 4-semialdehyde + phosphate + NADP(+) = 4-phospho-L-aspartate + NADPH + H(+) [RHEA:24284]
Step 3 of 3: homoserine dehydrogenase (EC 1.1.1.3). Genes: STAFG_5871 (S4MN91), STAFG_3631 (S4NLR6)
  L-homoserine + NAD(+) = L-aspartate 4-semialdehyde + NADH + H(+) [RHEA:15757]
  L-homoserine + NADP(+) = L-aspartate 4-semialdehyde + NADPH + H(+) [RHEA:15761]

Sub-pathway: L-methionine from L-homocysteine (MetH route)
Step 1 of 1: methionine synthase (EC 2.1.1.13). Genes: STAFG_6797 (S4MRF1), STAFG_8004 (S4NAG7)
  (6S)-5-methyl-5,6,7,8-tetrahydrofolate + L-homocysteine = (6S)-5,6,7,8-tetrahydrofolate + L-methionine [RHEA:11172]

Pathway: L-methionine biosynthesis via de novo pathway (amino-acid biosynthesis) in Streptomyces afghaniensis 772.
